Organism: Tripterygium wilfordii
Source: MapMan bin assignment (PLAZA 5.0)

Genes assigned to this bin (1):
- TWI75G1305

MapMan bin: Coenzyme metabolism > chlorophyll metabolism > chlorophyll catabolism > PAO-phyllobilin pathway > pheophorbide a oxygenase (PAO)
Identifier: 7.13.2.5.3
Parent bin: Coenzyme metabolism > chlorophyll metabolism > chlorophyll catabolism > PAO-phyllobilin pathway
